Organism: Boechera stricta
Source: BstrictaCyc enzyme list, placed on PMN pathways by enzyme name (computationally predicted pathway/genome database)

Reaction steps:
1. coniferyl alcohol + acetyl-CoA => coniferyl acetate + coenzyme A (EC 2.3.1.224)
   enzyme: coniferyl alcohol acetyltransferase, encoded by Bostr.15697s0462, Bostr.3359s0070, Bostr.20129s0335, Bostr.2902s0376
2. coniferyl acetate + NADPH => isoeugenol + acetate + NADP+ (EC 1.1.1.319)
   enzyme: Cb-isoeugenol synthase, encoded by Bostr.25219s0177
3. coniferyl acetate + NADPH => eugenol + acetate + NADP+ (EC 1.1.1.318)
   enzyme: Eugenol synthase, encoded by Bostr.3288s0178, Bostr.3288s0175, Bostr.3288s0177, Bostr.3288s0179, Bostr.3288s0180, Bostr.29223s0085
   enzyme: eugenol synthase, encoded by Bostr.25542s0111, Bostr.7128s0557
   follows step 1

Genes (13): Bostr.15697s0462, Bostr.3359s0070, Bostr.20129s0335, Bostr.2902s0376, Bostr.25219s0177, Bostr.3288s0178, Bostr.3288s0175, Bostr.3288s0177, Bostr.3288s0179, Bostr.3288s0180, Bostr.29223s0085, Bostr.25542s0111, Bostr.7128s0557

This is the pathway eugenol and isoeugenol biosynthesis

Identifier: PWY-5859
Pathway class: Cinnamate Biosynthesis
Linked pathways: coniferyl alcohol -> phenylpropanoid biosynthesis
Evidence in the reference record: computational

Summary (from the reference record of this pathway):
Eugenol and isoeugenol are scent volatiles of the phenylpropene type that plants emit as attractants and in defense. The phenylpropenes have a phenyl ring with a propenyl side chain derived from coumaryl, coniferyl and sinapyl alcohol which precursors of the lignin biosynthetic pathway [PMID 17912370]. Eugenol has been in the forefront of the spice trade since ancient times, the food-preserving and analgesic properties of eugenol-rich clove has led discoveries of new nations and trade routes. The characteristic scent of basil plant is due to the volatile eugenol, produced by the enzyme eugenol synthase [PMID 17912370]. The antimicrobial properties of neutrophils are shown to be inhibited by eugenol [PMID 18215676]. Different plants emit them in combinations of varying amounts which imparts the distinctive aromas of flowers, in Clarkia the flowers emit an equal mixture of eugenol and isogenol giving them strong scents [PMID 18208524] and in Petunia the flowers emit more isoeugenol and small amounts of eugenol having odor similar to freshly cut herbs. The emission of these scent volatiles are diurnal in Petunia, the maximum being at midnight [PMID 17241449].
